Menaquinone biosynthesis in Kocuria rhizophila DC2201

Class: Quinol/quinone metabolism. Proteins placed by automatic annotation (unreviewed entries).

Sub-pathway: menaquinol from 1,4-dihydroxy-2-naphthoate
Step 1 of 2: 1,4-dihydroxy-2-naphthoate polyprenyltransferase (EC 2.5.1.74). Genes: menA (KRH_04940, B2GHK2)
  an all-trans-polyprenyl diphosphate + 1,4-dihydroxy-2-naphthoate + H(+) = a 2-demethylmenaquinol + CO2 + diphosphate [RHEA:26478]
Step 2 of 2: demethylmenaquinone methyltransferase (EC 2.1.1.163). Genes: menH (KRH_14350, B2GJ77)
  a 2-demethylmenaquinol + S-adenosyl-L-methionine = a menaquinol + S-adenosyl-L-homocysteine + H(+) [RHEA:42640]

Not placed at a step:
Member: o-succinylbenzoate synthase (EC 4.2.1.113). Genes: menC (KRH_05330, B2GHP1)
  (1R,6R)-6-hydroxy-2-succinyl-cyclohexa-2,4-diene-1-carboxylate = 2-succinylbenzoate + H2O [RHEA:10196]
Member: 2-succinyl-5-enolpyruvyl-6-hydroxy-3-cyclohexene-1-carboxylic-acid synthase (EC 2.2.1.9). Genes: menD (KRH_05390, B2GI31)
  isochorismate + 2-oxoglutarate + H(+) = 5-enolpyruvoyl-6-hydroxy-2-succinyl-cyclohex-3-ene-1-carboxylate + CO2 [RHEA:25593]
Member: 1,4-dihydroxy-2-naphthoyl-CoA synthase (EC 4.1.3.36). Genes: menB (KRH_04970, B2GHK5)
  2-succinylbenzoyl-CoA + H(+) = 1,4-dihydroxy-2-naphthoyl-CoA + H2O [RHEA:26562]
